MapMan bin: Vesicle trafficking > post-Golgi trafficking > target membrane fusion > membrane fusion complexes > Qc-type SNARE components > SYP6-group component
Species: Dioscorea dumetorum
Database: MapMan bin assignment (PLAZA 5.0)
Identifier: 22.3.5.1.4.2
Parent bin: Vesicle trafficking > post-Golgi trafficking > target membrane fusion > membrane fusion complexes > Qc-type SNARE components

Genes assigned to this bin (2):
- DDU414G0003
- DDU444G0054
